Urate degradation in Cordyceps fumosorosea ARSEF 2679

Class: Purine metabolism. Proteins placed by automatic annotation (unreviewed entries).

Sub-pathway: (S)-allantoin from urate
Step 1 of 3: factor independent urate hydroxylase (EC 1.7.3.3). Genes: ISF_07172 (A0A167Q3L3)
  urate + O2 + H2O = 5-hydroxyisourate + H2O2 [RHEA:21368]
